# KEGG_EXOCYST_COMPLEX_COMPONENT_7

Organism: Populus trichocarpa
Source: PlantGSEA

exocyst complex component 7

Genes (15):
- Potri.017G068000
- Potri.015G094800
- Potri.017G094000
- Potri.001G060700
- Potri.003G068700
- Potri.012G097100
- Potri.008G048700
- Potri.001G325600
- Potri.015G058200
- Potri.006G272900
- Potri.006G214300
- Potri.T169700
- Potri.010G212400
- Potri.018G008400
- Potri.001G166400
